Toluene degradation in Burkholderia vietnamiensis (strain G4 / LMG 22486)
Subsystem of Path2Models BMID000000141232, a genome-scale metabolic model of Burkholderia vietnamiensis (strain G4 / LMG 22486). It holds 14 reactions and 22 genes.
The model assigns no subsystems; reactions are grouped by the KEGG pathway of their KEGG reaction, so a group may be only a fragment of its pathway. Arrows are two-way because the pipeline did not curate directions.

- H(+) + 3-methyl-cis,cis-muconate ⇌ 4-carboxylatomethyl-4-methylbut-2-en-1,4-olide(1-) in the intracellular. 4-Methylmuconolactone lyase (decyclizing) (EC 5.5.1.1, 5.5.1.7), encoded by Bcep1808_4159.
- 2 H(+) + 3-methyl-cis,cis-muconate ⇌ dioxygen + 4-methylcatechol in the intracellular. 4-Methylcatechol:oxygen 1,2-oxidoreductase(decyclizing) (EC 1.13.11.1), encoded by Bcep1808_4158 or Bcep1808_5824.
- H(+) + NADH(2-) + dioxygen + toluene ⇌ toluene-cis-1,2-dihydrodiol + NAD(+) in the intracellular. toluene,NADH:oxygen oxidoreductase (1,2-hydroxylating) (EC 1.14.12.11), encoded by Bcep1808_4164 or Bcep1808_4165.
- H2O + NADP(+) + o-cresol ⇌ H(+) + dioxygen + NADPH + toluene in the intracellular. Toluene,NADPH:oxogen oxidoreductase (2-hydroxylating) (EC 1.14.13.-), encoded by Bcep1808_7593 or Bcep1808_7594 or Bcep1808_7595 or Bcep1808_7596 or Bcep1808_7597 or Bcep1808_7598.
- H(+) + dioxygen + o-cresol + NADPH ⇌ 3-methylcatechol + H2O + NADP(+) in the intracellular. o-Cresol,NADPH:oxogen oxidoreductase (2-hydroxylating) (EC 1.14.13.-), encoded by Bcep1808_7593 or Bcep1808_7594 or Bcep1808_7595 or Bcep1808_7596 or Bcep1808_7597 or Bcep1808_7598.
- H2O + 3-phenylphenol + NADP(+) ⇌ H(+) + dioxygen + NADPH + toluene in the intracellular. Toluene,NADPH:oxogen oxidoreductase (3-hydroxylating) (EC 1.14.13.-), encoded by Bcep1808_7608 or Bcep1808_0735.
- reduced ferredoxin + dioxygen + toluene ⇌ oxidized ferredoxin + H2O + benzyl alcohol in the intracellular. toluene, ferredoxin:oxygen oxidoreductase (EC 1.14.13.-, 1.14.15.-), encoded by Bcep1808_7608.
- toluene ⇌ 4-methylphenol in the intracellular. R05666, encoded by Bcep1808_7608.
- H2O + 3-Chloro-2-methyldienelactone ⇌ H(+) + 3-chloro-2-methyl-maleylacetate in the intracellular. dienelactone hydrolase (EC 3.1.1.45), encoded by Bcep1808_0236 or Bcep1808_4251 or Bcep1808_5490 or Bcep1808_6461.
- H2O + 2-chloro-5-methyl-dienelactone ⇌ H(+) + 2-chloro-5-methyl-maleylacetate in the intracellular. dienelactone hydrolase (EC 3.1.1.-, 3.1.1.45), encoded by Bcep1808_0236 or Bcep1808_4251 or Bcep1808_5490 or Bcep1808_6461.
- H(+) + 3-methyl-cis,cis-muconate ⇌ 4-carboxylatomethyl-3-methylbut-2-en-1,4-olide(1-) in the intracellular. muconate cycloisomerase (EC 5.5.1.1), encoded by Bcep1808_4159.
- 4-carboxylatomethyl-3-methylbut-2-en-1,4-olide(1-) ⇌ 4-methyl-3-oxoadipate-enol-lactone in the intracellular. 3-methyl-5-oxo-2,5-dihydrofuran-2-acetate delta3-delat2-isomerase (EC 5.3.3.-, 5.3.3.4, 5.5.1.-), encoded by MetaCyc_GJNA_4238_MONOMER.
- H2O + 4-methyl-3-oxoadipate-enol-lactone ⇌ H(+) + 4-methyl-3-oxoadipate in the intracellular. R09226 (EC 3.1.1.-, 3.1.1.24), encoded by MetaCyc_GJNA_3821_MONOMER.
- H2O + (E)-2-benzylidenesuccinyl-CoA(5-) ⇌ 2-carboxymethyl-3-hydroxyphenylpropionyl-CoA in the intracellular. R05599 (EC 4.2.1.-), encoded by MetaCyc_GJNA_3407_MONOMER or MetaCyc_GJNA_5150_MONOMER or MetaCyc_GJNA_5501_MONOMER.

Genes: Bcep1808_4164, Bcep1808_4165, Bcep1808_4159, Bcep1808_4158, Bcep1808_5824, Bcep1808_0236, Bcep1808_4251, Bcep1808_5490, Bcep1808_6461, Bcep1808_7593, Bcep1808_7594, Bcep1808_7595, Bcep1808_7596, Bcep1808_7597, Bcep1808_7598, Bcep1808_7608, Bcep1808_0735, MetaCyc_GJNA_3407_MONOMER, MetaCyc_GJNA_5150_MONOMER, MetaCyc_GJNA_5501_MONOMER, MetaCyc_GJNA_3821_MONOMER, MetaCyc_GJNA_4238_MONOMER